# Porphyrin metabolism - Ectopseudomonas mendocina ymp
KEGG pathway pmy00860
Organism: Ectopseudomonas mendocina ymp (Prokaryotes > Bacteria > other Gammaproteobacteria > Ectopseudomonas)
Projected from a reference pathway through KEGG orthologs, so not all of it need apply to this organism.
Class: Metabolism > Metabolism of cofactors and vitamins

Porphyrins are a group of chemical compounds with the backbone ring structure consisting of four linked pyrrole units. Metal complexes of porphyrins, as well as those of corrinoids with the one-carbon shorter ring structure, play important biological roles. They include iron-containing heme, magnesium-containing chlorophyll, nickel-containing coenzyme F430 and cobalt-containing cobamide (such as vitamin B12 coenzyme) as shown in this map.

Heme biosynthesis, plants and bacteria, glutamate => heme (module M00121, complete in this genome):
1. L-Glutamate => L-Glutamyl-tRNA(Glu). tRNA(Glu) + L-Glutamate + ATP <=> L-Glutamyl-tRNA(Glu) + Diphosphate + AMP (R05578, EC 6.1.1.17). Catalysed by glutamyl-tRNA synthetase: Pmen_2733.
2. L-Glutamyl-tRNA(Glu) => (S)-4-Amino-5-oxopentanoate. L-Glutamyl-tRNA(Glu) + NADPH + H+ <=> (S)-4-Amino-5-oxopentanoate + tRNA(Glu) + NADP+ (R04109, EC 1.2.1.70). Catalysed by glutamyl-tRNA reductase: Pmen_1059.
3. (S)-4-Amino-5-oxopentanoate => 5-Aminolevulinate. 5-Aminolevulinate <=> (S)-4-Amino-5-oxopentanoate (R02272, EC 5.4.3.8). Catalysed by glutamate-1-semialdehyde 2,1-aminomutase: Pmen_3774, Pmen_4524.
4. 5-Aminolevulinate => Porphobilinogen. 2 5-Aminolevulinate <=> Porphobilinogen + 2 H2O (R00036, EC 4.2.1.24). Catalysed by porphobilinogen synthase: Pmen_0299.
5. Porphobilinogen => Hydroxymethylbilane. 4 Porphobilinogen + H2O <=> Hydroxymethylbilane + 4 Ammonia (R00084, EC 2.5.1.61). Catalysed by hydroxymethylbilane synthase: Pmen_0280.
6. Hydroxymethylbilane => Uroporphyrinogen III. Hydroxymethylbilane <=> Uroporphyrinogen III + H2O (R03165, EC 4.2.1.75). Catalysed by uroporphyrinogen-III synthase: Pmen_0281.
7. Uroporphyrinogen III => Coproporphyrinogen III. Uroporphyrinogen III <=> Coproporphyrinogen III + 4 CO2 (R03197, EC 4.1.1.37). Catalysed by uroporphyrinogen decarboxylase: Pmen_0552.
8. Coproporphyrinogen III => Protoporphyrinogen IX. Coproporphyrinogen III + Oxygen <=> Protoporphyrinogen IX + 2 CO2 + 2 H2O (R03220, EC 1.3.3.3). Catalysed by coproporphyrinogen III oxidase: Pmen_0060. Alternatively: Coproporphyrinogen III + 2 S-Adenosyl-L-methionine <=> Protoporphyrinogen IX + 2 CO2 + 2 L-Methionine + 2 5'-Deoxyadenosine (R06895, EC 1.3.98.3). Catalysed by oxygen-independent coproporphyrinogen III oxidase: Pmen_2613.
9. Protoporphyrinogen IX => Protoporphyrin. Protoporphyrinogen IX + 3 Acceptor <=> Protoporphyrin + 3 Reduced acceptor (R12605, EC 1.3.99.-). Catalysed by protoporphyrinogen IX oxidase: Pmen_3934, Pmen_2264.
10. Protoporphyrin => Heme. Protoporphyrin + Fe2+ <=> Heme + 2 H+ (R00310, EC 4.98.1.1). Catalysed by protoporphyrin/coproporphyrin ferrochelatase: Pmen_1077.

Cobalamin biosynthesis, cobyrinate a,c-diamide => cobalamin (module M00122, complete in this genome):
1. Cob(II)yrinate a,c diamide => Adenosyl cobyrinate a,c diamide. 2 ATP + 2 Cob(II)yrinate a,c diamide + [Reduced NADPH---hemoprotein reductase] <=> 2 Triphosphate + 2 Adenosyl cobyrinate a,c diamide + [Oxidized NADPH---hemoprotein reductase] (R12184, EC 2.5.1.17). Catalysed by cob(I)alamin adenosyltransferase: Pmen_0935; cob(I)alamin adenosyltransferase: Pmen_1750.
2. Adenosyl cobyrinate a,c diamide => Adenosyl cobyrinate hexaamide. Adenosyl cobyrinate a,c diamide + 4 L-Glutamine + 4 ATP + 4 H2O <=> Adenosyl cobyrinate hexaamide + 4 L-Glutamate + 4 Orthophosphate + 4 ADP (R05225, EC 6.3.5.10). Catalysed by adenosylcobyric acid synthase: Pmen_1755.
3. Adenosyl cobyrinate hexaamide => Adenosyl cobinamide. ATP + Adenosyl cobyrinate hexaamide + (R)-1-Aminopropan-2-ol <=> ADP + Orthophosphate + Adenosyl cobinamide (R07302, EC 6.3.1.10). Catalysed by cobalamin biosynthesis protein CobC: Pmen_1754; adenosylcobinamide-phosphate synthase: Pmen_1753.
4. Adenosyl cobinamide => Adenosyl cobinamide phosphate. Adenosyl cobinamide + ATP <=> Adenosyl cobinamide phosphate + ADP (R05221, EC 2.7.1.156). Catalysed by adenosylcobinamide kinase / adenosylcobinamide-phosphate guanylyltransferase: Pmen_1756. Alternatively: Adenosyl cobinamide + GTP <=> Adenosyl cobinamide phosphate + GDP (R06558, EC 2.7.1.156). Catalysed by adenosylcobinamide kinase / adenosylcobinamide-phosphate guanylyltransferase: Pmen_1756.
Alternative to steps 3-4: Adenosyl cobyrinate hexaamide => Adenosyl cobinamide phosphate. Adenosyl cobyrinate hexaamide + D-1-Aminopropan-2-ol O-phosphate + ATP <=> Adenosyl cobinamide phosphate + ADP + Orthophosphate (R06529, EC 6.3.1.10). Catalysed by cobalamin biosynthesis protein CobC: Pmen_1754; adenosylcobinamide-phosphate synthase: Pmen_1753.
5. Adenosyl cobinamide phosphate => Adenosine-GDP-cobinamide. Adenosyl cobinamide phosphate + GTP <=> Adenosine-GDP-cobinamide + Diphosphate (R05222, EC 2.7.7.62). Catalysed by adenosylcobinamide kinase / adenosylcobinamide-phosphate guanylyltransferase: Pmen_1756.
6. New starting compound: Dimethylbenzimidazole => N1-(5-Phospho-alpha-D-ribosyl)-5,6-dimethylbenzimidazole. Nicotinate D-ribonucleotide + Dimethylbenzimidazole <=> Nicotinate + N1-(5-Phospho-alpha-D-ribosyl)-5,6-dimethylbenzimidazole + H+ (R04148, EC 2.4.2.21). Catalysed by nicotinate-nucleotide--dimethylbenzimidazole phosphoribosyltransferase: Pmen_1757.
7. N1-(5-Phospho-alpha-D-ribosyl)-5,6-dimethylbenzimidazole => alpha-Ribazole. N1-(5-Phospho-alpha-D-ribosyl)-5,6-dimethylbenzimidazole + H2O <=> alpha-Ribazole + Orthophosphate (R04594, EC 3.1.3.73). Catalysed by alpha-ribazole phosphatase: Pmen_1758.
8. Adenosine-GDP-cobinamide + alpha-Ribazole => Cobamide coenzyme. Cobamide coenzyme + GMP <=> Adenosine-GDP-cobinamide + alpha-Ribazole (R05223, EC 2.7.8.26). Catalysed by adenosylcobinamide-GDP ribazoletransferase: Pmen_1759.

Siroheme biosynthesis, glutamyl-tRNA => siroheme (module M00846, complete in this genome):
1. L-Glutamyl-tRNA(Glu) => (S)-4-Amino-5-oxopentanoate. Reaction R04109 (Pmen_1059), as in step 2 of module M00121.
2. (S)-4-Amino-5-oxopentanoate => 5-Aminolevulinate. Reaction R02272 (Pmen_3774, Pmen_4524), as in step 3 of module M00121.
3. 5-Aminolevulinate => Porphobilinogen. Reaction R00036 (Pmen_0299), as in step 4 of module M00121.
4. Porphobilinogen => Hydroxymethylbilane. Reaction R00084 (Pmen_0280), as in step 5 of module M00121.
5. Hydroxymethylbilane => Uroporphyrinogen III. Reaction R03165 (Pmen_0281), as in step 6 of module M00121.
6. Uroporphyrinogen III => Precorrin 2. 2 S-Adenosyl-L-methionine + Uroporphyrinogen III <=> 2 S-Adenosyl-L-homocysteine + Precorrin 2 (R03194, EC 2.1.1.107). Catalysed by uroporphyrin-III C-methyltransferase / precorrin-2 dehydrogenase / sirohydrochlorin ferrochelatase: Pmen_2383; uroporphyrin-III C-methyltransferase: Pmen_2093; uroporphyrin-III C-methyltransferase: Pmen_0282.
7. Precorrin 2 => Sirohydrochlorin. Precorrin 2 + NAD+ <=> Sirohydrochlorin + NADH + H+ (R03947, EC 1.3.1.76). Catalysed by uroporphyrin-III C-methyltransferase / precorrin-2 dehydrogenase / sirohydrochlorin ferrochelatase: Pmen_2383.
8. Sirohydrochlorin => Siroheme. Siroheme + 2 H+ <=> Fe2+ + Sirohydrochlorin (R02864, EC 4.99.1.4). Catalysed by uroporphyrin-III C-methyltransferase / precorrin-2 dehydrogenase / sirohydrochlorin ferrochelatase: Pmen_2383.

Cobalamin biosynthesis, aerobic, uroporphyrinogen III => precorrin 2 => cobyrinate a,c-diamide (module M00925, partly present):
1. Uroporphyrinogen III => Precorrin 2. Reaction R03194 (Pmen_2383, Pmen_2093, Pmen_0282), as in step 6 of module M00846.
2. Precorrin 2 => Precorrin 3A. S-Adenosyl-L-methionine + Precorrin 2 <=> S-Adenosyl-L-homocysteine + Precorrin 3A + H+ (R03948, EC 2.1.1.130). Catalysed by precorrin-2/cobalt-factor-2 C20-methyltransferase: Pmen_4573.
3. Precorrin 3A => Precorrin 3B. Precorrin 3A + Oxygen + NADH + H+ <=> Precorrin 3B + NAD+ + H2O (R05217, EC 1.14.13.83). Catalysed by precorrin-3B synthase: Pmen_4571.
4. Precorrin 3B => Precorrin 4. S-Adenosyl-L-methionine + Precorrin 3B <=> S-Adenosyl-L-homocysteine + Precorrin 4 (R05180, EC 2.1.1.131). Catalysed by cobalt-precorrin 5A hydrolase / cobalt-factor III methyltransferase / precorrin-3B C17-methyltransferase: Pmen_4574.
5. Precorrin 4 => Precorrin 5. S-Adenosyl-L-methionine + Precorrin 4 <=> S-Adenosyl-L-homocysteine + Precorrin 5 (R05181, EC 2.1.1.133). Catalysed by precorrin-4/cobalt-precorrin-4 C11-methyltransferase: Pmen_4589.
6. Precorrin 5 => Precorrin 6X. Precorrin 6X + Acetate + S-Adenosyl-L-homocysteine <=> Precorrin 5 + S-Adenosyl-L-methionine + H2O (R05219, EC 2.1.1.152). Catalysed by precorrin-6A synthase: Pmen_4583.
7. Precorrin 6X => Precorrin 6Y. Precorrin 6Y + NADP+ <=> Precorrin 6X + NADPH + H+ (R05150, EC 1.3.1.54). Catalysed by precorrin-6A/cobalt-precorrin-6A reductase: Pmen_4569.
8. Precorrin 6Y => Precorrin 8X. 2 S-Adenosyl-L-methionine + Precorrin 6Y <=> 2 S-Adenosyl-L-homocysteine + Precorrin 8X + CO2 (R05149, EC 2.1.1.132). Catalysed by precorrin-6B C5,15-methyltransferase / cobalt-precorrin-6B C5,C15-methyltransferase: Pmen_4570.
9. Precorrin 8X <=> Hydrogenobyrinate (R05177, EC 5.4.99.61). Catalysed by precorrin-8X/cobalt-precorrin-8 methylmutase: Pmen_4572.
10. Hydrogenobyrinate => Hydrogenobyrinate a,c diamide. Hydrogenobyrinate + 2 L-Glutamine + 2 ATP + 2 H2O <=> Hydrogenobyrinate a,c diamide + 2 Orthophosphate + 2 L-Glutamate + 2 ADP (R05224, EC 6.3.5.9). Catalysed by cobyrinic acid a,c-diamide synthase: Pmen_1751.
11. Hydrogenobyrinate a,c diamide => Cob(II)yrinate a,c diamide. Hydrogenobyrinate a,c diamide + Cobalt ion + ATP + H2O <=> Cob(II)yrinate a,c diamide + Orthophosphate + ADP + H+ (R05227, EC 6.6.1.2). Catalysed by cobaltochelatase CobN: Pmen_4586.

Cobalamin biosynthesis, anaerobic, uroporphyrinogen III => sirohydrochlorin => cobyrinate a,c-diamide (module M00924, partly present):
1. Uroporphyrinogen III => Precorrin 2. Reaction R03194 (Pmen_2383, Pmen_2093, Pmen_0282), as in step 6 of module M00846.
2. Precorrin 2 => Sirohydrochlorin. Reaction R03947 (Pmen_2383), as in step 7 of module M00846.
3. Sirohydrochlorin => Cobalt-sirohydrochlorin. Reaction R05807. No gene is listed for this step.
4. Cobalt-sirohydrochlorin => Cobalt-factor III. Cobalt-sirohydrochlorin + S-Adenosyl-L-methionine <=> Cobalt-factor III + S-Adenosyl-L-homocysteine (R05808, EC 2.1.1.151). Catalysed by precorrin-2/cobalt-factor-2 C20-methyltransferase: Pmen_4573.
5. Cobalt-factor III => Cobalt-precorrin 4. S-Adenosyl-L-methionine + Cobalt-factor III + Reduced acceptor <=> S-Adenosyl-L-homocysteine + Cobalt-precorrin 4 + Acceptor (R11580, EC 2.1.1.272). Catalysed by cobalt-precorrin 5A hydrolase / cobalt-factor III methyltransferase / precorrin-3B C17-methyltransferase: Pmen_4574.
6. Cobalt-precorrin 4 => Cobalt-precorrin 5A. Cobalt-precorrin 4 + S-Adenosyl-L-methionine <=> Cobalt-precorrin 5A + S-Adenosyl-L-homocysteine (R05810, EC 2.1.1.271). Catalysed by precorrin-4/cobalt-precorrin-4 C11-methyltransferase: Pmen_4589.
7. Cobalt-precorrin 5A => Cobalt-precorrin 5B. Cobalt-precorrin 5A + H2O <=> Cobalt-precorrin 5B + Acetaldehyde (R07772, EC 3.7.1.12). Catalysed by cobalt-precorrin 5A hydrolase: Pmen_4588; cobalt-precorrin 5A hydrolase / cobalt-factor III methyltransferase / precorrin-3B C17-methyltransferase: Pmen_4574.
8. Cobalt-precorrin 5B => Cobalt-precorrin 6. Reaction R07773. No gene is listed for this step.
9. Cobalt-precorrin 6 => Cobalt-dihydro-precorrin 6. Cobalt-precorrin 6 + NADH + H+ <=> Cobalt-dihydro-precorrin 6 + NAD+ (R05812, EC 1.3.1.106). Catalysed by precorrin-6A/cobalt-precorrin-6A reductase: Pmen_4569.
10. Cobalt-dihydro-precorrin 6 => Cobalt-precorrin 7. Cobalt-dihydro-precorrin 6 + S-Adenosyl-L-methionine <=> Cobalt-precorrin 7 + S-Adenosyl-L-homocysteine + CO2 (R07774, EC 2.1.1.196). Catalysed by precorrin-6B C5,15-methyltransferase / cobalt-precorrin-6B C5,C15-methyltransferase: Pmen_4570.
11. Cobalt-precorrin 7 => Cobalt-precorrin 8. Cobalt-precorrin 7 + S-Adenosyl-L-methionine <=> Cobalt-precorrin 8 + S-Adenosyl-L-homocysteine (R07775, EC 2.1.1.289). Catalysed by precorrin-6B C5,15-methyltransferase / cobalt-precorrin-6B C5,C15-methyltransferase: Pmen_4570.
12. Cobalt-precorrin 8 <=> Cobyrinate (R05814, EC 5.4.99.60). Catalysed by precorrin-8X/cobalt-precorrin-8 methylmutase: Pmen_4572.
13. Cobyrinate => Cob(II)yrinate a,c diamide. Cobyrinate + 2 L-Glutamine + 2 ATP + 2 H2O <=> Cob(II)yrinate a,c diamide + 2 L-Glutamate + 2 ADP + 2 Orthophosphate (R05815, EC 6.3.5.11). Catalysed by cobyrinic acid a,c-diamide synthase: Pmen_1751.

Further reactions:
Coproporphyrin III => Fe-coproporphyrin III. Fe-coproporphyrin III + 2 H+ <=> Coproporphyrin III + Fe2+ (R11329, EC 4.99.1.9). Catalysed by protoporphyrin/coproporphyrin ferrochelatase: Pmen_1077.
Cob(I)yrinate a,c diamide => Adenosyl cobyrinate a,c diamide. Cob(I)yrinate a,c diamide + ATP <=> Adenosyl cobyrinate a,c diamide + Triphosphate (R05220, EC 2.5.1.17). Catalysed by cob(I)alamin adenosyltransferase: Pmen_0935; cob(I)alamin adenosyltransferase: Pmen_1750.
Uroporphyrinogen I => Coproporphyrinogen I. Uroporphyrinogen I <=> Coproporphyrinogen I + 4 CO2 (R04972, EC 4.1.1.37). Catalysed by uroporphyrinogen decarboxylase: Pmen_0552.
Protoporphyrin => Magnesium protoporphyrin. ATP + Protoporphyrin + Magnesium cation + H2O <=> ADP + Orthophosphate + Magnesium protoporphyrin + 2 H+ (R03877, EC 6.6.1.1). Catalysed by magnesium chelatase subunit I: Pmen_4585.
Fe2+ => Fe3+. Oxygen + 4 Fe2+ + 4 H+ <=> 4 Fe3+ + 2 H2O (R00078, EC 1.16.3.1). Catalysed by bacterioferritin: Pmen_3349, Pmen_3880.
Heme => Heme O. Heme + H2O + trans,trans-Farnesyl diphosphate <=> Heme O + Diphosphate (R07411, EC 2.5.1.141). Catalysed by heme o synthase: Pmen_0150.
Heme O => Heme A. Heme O + H2O + 2 Acceptor <=> Heme A + 2 Reduced acceptor (R07412, EC 1.17.99.9). Catalysed by heme a synthase: Pmen_0149.
Heme => Biliverdin-IX-delta + Fe2+. Heme + 3 Reduced acceptor + 3 Oxygen <=> Biliverdin-IX-delta + CO + Fe2+ + 3 Acceptor + 3 H2O (R11816, EC 1.14.99.58). Catalysed by heme oxygenase (biliverdin-IX-beta and delta-forming): Pmen_4507; heme oxygenase (biliverdin-IX-beta and delta-forming): Pmen_3685.
Heme => Biliverdin-IX-beta + Fe2+. Heme + 3 Reduced acceptor + 3 Oxygen <=> Biliverdin-IX-beta + CO + Fe2+ + 3 Acceptor + 3 H2O (R11817, EC 1.14.99.58). Catalysed by heme oxygenase (biliverdin-IX-beta and delta-forming): Pmen_4507; heme oxygenase (biliverdin-IX-beta and delta-forming): Pmen_3685.
Cob(I)alamin => Cobamide coenzyme. ATP + Cob(I)alamin <=> Triphosphate + Cobamide coenzyme (R01492, EC 2.5.1.17). Catalysed by cob(I)alamin adenosyltransferase: Pmen_0935; cob(I)alamin adenosyltransferase: Pmen_1750.
Cobinamide => Adenosyl cobinamide. ATP + Cobinamide <=> Triphosphate + Adenosyl cobinamide (R07268, EC 2.5.1.17). Catalysed by cob(I)alamin adenosyltransferase: Pmen_0935; cob(I)alamin adenosyltransferase: Pmen_1750.

Compounds on the reference map, across all species:
L-Glutamate; Heme; Glycine; L-Threonine; Cobamide coenzyme; 5-Aminolevulinate; Bilirubin; Biliverdin; Cytochrome c; Cob(II)alamin; Siroheme; Cob(I)alamin; Porphobilinogen; Aquacob(III)alamin; Hydroxymethylbilane; Uroporphyrinogen III; Protoporphyrinogen IX; Hemoglobin; Chlorophyllide; Protoporphyrin; Precorrin 2; Uroporphyrin III; 4,5-Dioxopentanoate; Cyanocobalamin; Protochlorophyllide; L-Glutamyl-tRNA(Glu); Transferrin[Fe(II)]2; Dimethylbenzimidazole; Transferrin[Fe(III)]2; (R)-1-Aminopropan-2-ol; Coproporphyrinogen III; Aminoimidazole ribotide; Magnesium protoporphyrin; (S)-4-Amino-5-oxopentanoate; D-1-Aminopropan-2-ol O-phosphate; Magnesium protoporphyrin monomethyl ester; N1-(5-Phospho-alpha-D-ribosyl)-5,6-dimethylbenzimidazole; Chlorophyll a; Chlorophyll b; Uroporphyrinogen I; Uroporphyrin I; Coproporphyrinogen I; Coproporphyrin I; Coproporphyrin III; Precorrin 3A; Cobyrinate; Cobinamide; alpha-Ribazole; Coenzyme F430; Sirohydrochlorin; Apoferritin; Apotransferrin; Oxyhemoglobin; Myoglobin; Cytochrome a; Catalase; Peroxidase; (3Z)-Phycocyanobilin; Bilirubin beta-diglucuronide; L-Urobilinogen; I-Urobilinogen; D-Urobilinogen; L-Urobilin; Urobilin; D-Urobilin; Pheophytin a; Bacteriopheophytin; (3Z)-Phycoerythrobilin; (3Z)-Phytochromobilin; Precorrin 6Y; Precorrin 6X; Hydrogenobyrinate; Precorrin 3B; Precorrin 4; Precorrin 8X; Precorrin 5; Hydrogenobyrinate a,c diamide; Cob(II)yrinate a,c diamide; Cob(I)yrinate a,c diamide; Adenosyl cobyrinate a,c diamide; Adenosyl cobyrinate hexaamide; Adenosyl cobinamide; Adenosyl cobinamide phosphate; Adenosine-GDP-cobinamide; Bacteriochlorophyll a; Bacteriochlorophyll b; Cobalt-sirohydrochlorin; Cobalt-precorrin 4; Cobalt-precorrin 6; Cobalt-dihydro-precorrin 6; Cobalt-precorrin 8; 15,16-Dihydrobiliverdin; 13(1)-Hydroxy-magnesium-protoporphyrin IX 13-monomethyl ester; 13(1)-Oxo-magnesium-protoporphyrin IX 13-monomethyl ester; Divinylprotochlorophyllide; Divinyl chlorophyllide a; Divinylchlorophyll a; Zn-Bacteriochlorophyll a; L-Threonine O-3-phosphate; Fe2+; Fe3+; Heme A; Heme O; Cobalt-precorrin 5A; Cobalt-precorrin 5B; Cobalt-precorrin 7; 7(1)-Hydroxychlorophyllide a; Chlorophyllide b; Cobalt-factor III; Pheophorbide a; Red chlorophyll catabolite; Pyropheophorbide a; Primary fluorescent chlorophyll catabolite; 7(1)-Hydroxychlorophyll a; 3-Vinylbacteriochlorophyllide a; 3-Hydroxyethylbacteriochlorophyllide a; 3-Hydroxyethylchlorophyllide a; Bacteriochlorophyllide a; Bacteriochlorophyllide b; 8-Ethyl-12-methyl-3-vinylbacteriochlorophyllide d; Bacteriochlorophyllide d; Bacteriochlorophyllide c; Bacteriochlorophyll d; Bacteriochlorophyll c; Ferritin; 5-Oxo-delta-bilirubin; Geranylgeranyl bacteriochlorophyllide a; Fe-coproporphyrin III; 8,12-Diethyl-3-vinylbacteriochlorophyllide d; 12-Ethyl-8-propyl-3-vinylbacteriochlorophyllide d; 12-Ethyl-8-isobutyl-3-vinylbacteriochlorophyllide d; 8-Ethyl-12-methylbacteriochlorophyllide d; 8,12-Diethylbacteriochlorophyllide d; 12-Ethyl-8-propylbacteriochlorophyllide d; 12-Ethyl-8-isobutylbacteriochlorophyllide d; Geranylgeranyl bacteriochlorophyllide b; Nickel-sirohydrochlorin; Nickel-sirohydrochlorin a,c-diamide; 15,17(3)-Seco-F430-17(3)-acid; Bacteriochlorophyllide e; Biliverdin-IX-delta; Biliverdin-IX-beta; 5-Hydroxybenzimidazole; 12,18-Didecarboxysiroheme; Dihydro-heme d1; Heme d1; 5-Methoxybenzimidazole; 5-Methoxy-6-methylbenzimidazole

Modules complete in this genome:
Heme biosynthesis, plants and bacteria, glutamate => heme (M00121)
Cobalamin biosynthesis, cobyrinate a,c-diamide => cobalamin (M00122)
Siroheme biosynthesis, glutamyl-tRNA => siroheme (M00846)

Related pathways:
Purine metabolism; Alanine, aspartate and glutamate metabolism; Glycine, serine and threonine metabolism; Riboflavin metabolism
